MapMan bin: Protein biosynthesis > organelle machinery > mitochondrial ribosome > large ribosomal subunit proteome > component mtRPL27
Species: Beta vulgaris
Database: MapMan bin assignment (PLAZA 5.0)
Identifier: 17.7.1.1.24
Parent bin: Protein biosynthesis > organelle machinery > mitochondrial ribosome > large ribosomal subunit proteome

Genes assigned to this bin (1):
- EL10Ac6g13130
